L-histidine biosynthesis in Tremella mesenterica

Class: Amino-acid biosynthesis. Proteins placed by automatic annotation (unreviewed entries).

Sub-pathway: L-histidine from 5-phospho-alpha-D-ribose 1-diphosphate
Step 1 of 9: ATP phosphoribosyltransferase (EC 2.4.2.17). Genes: M231_05131 (A0A4Q1BIS6)
  1-(5-phospho-beta-D-ribosyl)-ATP + diphosphate = 5-phospho-alpha-D-ribose 1-diphosphate + ATP [RHEA:18473]
Step 3 of 9: phosphoribosyl-AMP cyclohydrolase (EC 3.5.4.19); phosphoribosyl-ATP diphosphatase (EC 3.6.1.31); histidinol dehydrogenase (EC 1.1.1.23). Genes: M231_06106 (A0A4Q1BGH8)
  1-(5-phospho-beta-D-ribosyl)-5'-AMP + H2O = 1-(5-phospho-beta-D-ribosyl)-5-[(5-phospho-beta-D-ribosylamino)methylideneamino]imidazole-4-carboxamide [RHEA:20049]
  1-(5-phospho-beta-D-ribosyl)-ATP + H2O = 1-(5-phospho-beta-D-ribosyl)-5'-AMP + diphosphate + H(+) [RHEA:22828]
  L-histidinol + 2 NAD(+) + H2O = L-histidine + 2 NADH + 3 H(+) [RHEA:20641]
Step 4 of 9: 1-(5-phosphoribosyl)-5-[(5-phosphoribosylamino)methylideneamino]imidazole-4-carboxamide isomerase (EC 5.3.1.16). Genes: M231_04397 (A0A4Q1BKR1)
  1-(5-phospho-beta-D-ribosyl)-5-[(5-phospho-beta-D-ribosylamino)methylideneamino]imidazole-4-carboxamide = 5-[(5-phospho-1-deoxy-D-ribulos-1-ylimino)methylamino]-1-(5-phospho-beta-D-ribosyl)imidazole-4-carboxamide [RHEA:15469]
Step 5 of 9: imidazole glycerol-phosphate synthase (EC 4.3.2.10); glutaminase (EC 3.5.1.2). Genes: M231_00944 (A0A4Q1BUD1)
  5-[(5-phospho-1-deoxy-D-ribulos-1-ylimino)methylamino]-1-(5-phospho-beta-D-ribosyl)imidazole-4-carboxamide + L-glutamine = D-erythro-1-(imidazol-4-yl)glycerol 3-phosphate + 5-amino-1-(5-phospho-beta-D-ribosyl)imidazole-4-carboxamide + L-glutamate + H(+) [RHEA:24793]
  L-glutamine + H2O = L-glutamate + NH4(+) [RHEA:15889]
Step 6 of 9: imidazoleglycerol-phosphate dehydratase (EC 4.2.1.19). Genes: M231_07042 (A0A4Q1BA75)
  D-erythro-1-(imidazol-4-yl)glycerol 3-phosphate = 3-(imidazol-4-yl)-2-oxopropyl phosphate + H2O [RHEA:11040]
Step 8 of 9: histidinol-phosphatase (EC 3.1.3.15). Genes: M231_01070 (A0A4Q1BU06)
  L-histidinol phosphate + H2O = L-histidinol + phosphate [RHEA:14465]
